Naphthalene degradation - Microbacterium aurantiacum
KEGG pathway mcw00626
Organism: Microbacterium aurantiacum (Prokaryotes > Bacteria > Actinomycetota > Microbacterium)
Projected from a reference pathway through KEGG orthologs, so not all of it need apply to this organism.
Only part of this genome's gene assignments is listed here.
Class: Metabolism > Xenobiotics biodegradation and metabolism

Reactions
* 1-Hydroxymethylnaphthalene => 1-Naphthaldehyde. 1-Hydroxymethylnaphthalene + NAD+ <=> 1-Naphthaldehyde + NADH + H+ (R06917, EC 1.1.1.1). Catalysed by alcohol dehydrogenase, propanol-preferring: A8L33_03690, A8L33_12365.
* (2-Naphthyl)methanol => 2-Naphthaldehyde. (2-Naphthyl)methanol + NAD+ <=> 2-Naphthaldehyde + NADH + H+ (R06927, EC 1.1.1.1). Catalysed by alcohol dehydrogenase, propanol-preferring: A8L33_03690, A8L33_12365.
